Acetoin degradation in Thioalkalivibrio sulfidiphilus HL-EbGr7

Class: Ketone degradation. Proteins placed by automatic annotation (unreviewed entries).

Other members. Genes: Tgr7_2162 (B8GUC2)
